chorismate biosynthesis I

Organism: Musa balbisiana
Source: MbalbisianaCyc enzyme list, placed on PMN pathways by enzyme name (computationally predicted pathway/genome database)

Identifier: ARO-PWY
Synonyms: aromatic amino acid biosynthesis; shikimate pathway
Pathway class: Chorismate Biosynthesis
Sub-pathways: chorismate biosynthesis from 3-dehydroquinate; 3-dehydroquinate biosynthesis I
Linked pathways: D-erythrose 4-phosphate -> pentose phosphate pathway (non-oxidative branch)
Evidence in the reference record: computational

Summary (from the reference record of this pathway):
Chorismate is an important intermediate that leads to the biosyntrhesis of several essential metabolites, including the aromatic amino acids L-phenylalanine, L-tyrosine and L-tryptophan, vitamins E and K, ubiquinone and certain siderophores [PMID 4200844, 2279393]. In this pathway, which is often referred to as the shikimate pathway, chorismate is synthesized from the central metabolite D-erythrose 4-phosphate. The pathway is found in prokaryotes (mostly bacteria) and several eukaryotes, including ascomycete fungi, apicomplexans, plants and algae [PMID 16963634]. The presence of the pathway in many parasites and pathogens, but not in metazoa, makes it a prime drug target [PMID 17348836]. The broad-spectrum systemic herbicide glyphosate, which is used to kill weeds (known best under the tradename Roundup) is an inhibitor of the enzyme 5-enolpyruvylshikimate-3-phosphate synthase (EC 2.5.1.19), which catalyzes a reaction in the pathway (the condensation of shikimate 3-phosphate and phosphoenolpyruvate to form 5-enolpyruvoyl-shikimate 3-phosphate). The organization and structure of the shikimate pathway enzymes varies between taxonomic groups [PMID 2824247], with a differential distribution of fused genes. In most prokaryotes the seven shikimate pathway enzymes are encoded as separate polypeptides. The plant enzymes (which are nucleus encoded, but assumed to function within the plastid) are also encoded as separate polypeptides, with the exception of AroD and AroE that have fused to a single bifunctional polypeptide. In contrast, all fungi, as well as the apicomplexan Toxoplasma gondii, possess a pentafunctional supergene which includes conserved domains homologous to the genes (in fusion order) AroB, AroA, AroL/K, AroD, and AroE [PMID 2825635, 14711585]. In Escherichia coli, the first reaction in the pathway is catalyzed by three separate enzymes, each of which is subject to feedback inhibition by one of the three amino acids that are synthesized from chorismate - L-phenylalanine, L-tyrosine and L-tryptophan. The enzyme subject to regulation by tryptophan (encoded by aroH) cannot be inhibited more than 60 percent, ensuring that sufficient enzymatic activity is present to permit synthesis of the other four metabolites synthesized from chorismate even in the presence of all three amino acids.

Steps:
[3-dehydroquinate biosynthesis I]
1. phosphoenolpyruvate + D-erythrose 4-phosphate + H2O => 3-deoxy-D-arabino-heptulosonate 7-phosphate + phosphate (EC 2.5.1.54; DAHPSYN-RXN)
   enzyme: 3-deoxy-7-phosphoheptulonate synthase, encoded by ITC1587_BCHR10_G31065, ITC1587_BCHR10_G31568, ITC1587_BCHRUN_RANDOM_G37580, ITC1587_BCHR11_G34093, ITC1587_BCHR7_G19725, ITC1587_BCHR4_G11282
2. 3-deoxy-D-arabino-heptulosonate 7-phosphate => 3-dehydroquinate + phosphate (EC 4.2.3.4; 3-DEHYDROQUINATE-SYNTHASE-RXN)
   enzyme: 3-dehydroquinate synthase, encoded by ITC1587_BCHR10_G29600, ITC1587_BCHR7_G20565
[chorismate biosynthesis from 3-dehydroquinate]
3. 3-dehydroquinate => H2O + 3-dehydroshikimate (EC 4.2.1.10; 3-DEHYDROQUINATE-DEHYDRATASE-RXN)
   no enzyme is linked to this step in the database
4. H+ + 3-dehydroshikimate + NADPH => shikimate + NADP+ (EC 1.1.1.25; SHIKIMATE-5-DEHYDROGENASE-RXN)
   enzyme: shikimate dehydrogenase, encoded by ITC1587_BCHRUN_RANDOM_G35749, ITC1587_BCHR7_G18880, ITC1587_BCHR7_G18881
5. shikimate + ATP => H+ + shikimate 3-phosphate + ADP (EC 2.7.1.71; SHIKIMATE-KINASE-RXN)
   enzyme: shikimate kinase, encoded by ITC1587_BCHR9_G28044, ITC1587_BCHR3_G07298, ITC1587_BCHR7_G20576
6. shikimate 3-phosphate + phosphoenolpyruvate => 5-enolpyruvoyl-shikimate 3-phosphate + phosphate (EC 2.5.1.19; 2.5.1.19-RXN)
   enzyme: 3-phosphoshikimate 1-carboxyvinyltransferase, encoded by ITC1587_BCHR9_G27337, ITC1587_BCHR2_G03384
7. 5-enolpyruvoyl-shikimate 3-phosphate => phosphate + chorismate (EC 4.2.3.5; CHORISMATE-SYNTHASE-RXN)
   enzyme: chorismate synthase, encoded by ITC1587_BCHR11_G31723, ITC1587_BCHR11_G34076, ITC1587_BCHR8_G23649

Genes (19): ITC1587_BCHR10_G31065, ITC1587_BCHR10_G31568, ITC1587_BCHRUN_RANDOM_G37580, ITC1587_BCHR11_G34093, ITC1587_BCHR7_G19725, ITC1587_BCHR4_G11282, ITC1587_BCHR10_G29600, ITC1587_BCHR7_G20565, ITC1587_BCHRUN_RANDOM_G35749, ITC1587_BCHR7_G18880, ITC1587_BCHR7_G18881, ITC1587_BCHR9_G28044, ITC1587_BCHR3_G07298, ITC1587_BCHR7_G20576, ITC1587_BCHR9_G27337, ITC1587_BCHR2_G03384, ITC1587_BCHR11_G31723, ITC1587_BCHR11_G34076, ITC1587_BCHR8_G23649
